L-methionine biosynthesis via salvage pathway in Ceratocystis fimbriata CBS 114723

Class: Amino-acid biosynthesis. Proteins placed by automatic annotation (unreviewed entries).

Sub-pathway: S-methyl-5-thio-alpha-D-ribose 1-phosphate from S-methyl-5'-thioadenosine (phosphorylase route)
Step 1 of 1: S-methyl-5'-thioadenosine phosphorylase (EC 2.4.2.28). Genes: CFIMG_008063RA (A0A2C5X2M7)
  S-methyl-5'-thioadenosine + phosphate = 5-(methylsulfanyl)-alpha-D-ribose 1-phosphate + adenine [RHEA:11852]

Sub-pathway: L-methionine from S-methyl-5-thio-alpha-D-ribose 1-phosphate
Step 1 of 6: S-methyl-5-thioribose-1-phosphate isomerase (EC 5.3.1.23). Genes: MRI1 (CFIMG_006973RA, A0A2C5WUI6)
  5-(methylsulfanyl)-alpha-D-ribose 1-phosphate = 5-(methylsulfanyl)-D-ribulose 1-phosphate [RHEA:19989]
Step 2 of 6: methylthioribulose 1-phosphate dehydratase (EC 4.2.1.109). Genes: MDE1 (CFIMG_001980RA, A0A2C5X3U5)
  5-(methylsulfanyl)-D-ribulose 1-phosphate = 5-methylsulfanyl-2,3-dioxopentyl phosphate + H2O [RHEA:15549]
Step 3 of 6: acireductone synthase (EC 3.1.3.77). Genes: UTR4 (CFIMG_007062RA, A0A2C5W0P0)
  5-methylsulfanyl-2,3-dioxopentyl phosphate + H2O = 1,2-dihydroxy-5-(methylsulfanyl)pent-1-en-3-one + phosphate [RHEA:21700]
Step 5 of 6: acireductone dioxygenase (Fe(2+)-requiring) (EC 1.13.11.54); acireductone dioxygenase (Ni(2+)-requiring) (EC 1.13.11.53). Genes: ADI1 (CFIMG_007021RA, A0A2C5VYM4)
  1,2-dihydroxy-5-(methylsulfanyl)pent-1-en-3-one + O2 = 4-methylsulfanyl-2-oxobutanoate + formate + 2 H(+) [RHEA:24504]
  1,2-dihydroxy-5-(methylsulfanyl)pent-1-en-3-one + O2 = 3-(methylsulfanyl)propanoate + CO + formate + 2 H(+) [RHEA:14161]
